One subsystem of EMBL GEMs Waddlia chondrophila WSU 86 1044, a genome-scale metabolic model of Waddlia chondrophila WSU 86 1044: 5 reactions and 5 genes.
The model file names no subsystems; reactions are grouped by the subsystem or pathway that their identifiers have in BiGG, VMH, KEGG or MetaCyc, so a group may be only a fragment of its pathway.

1. Histidase r, EC 4.3.1.3
   L-Histidine => Ammonium + Urocanate  (cytosol)
   Genes: WP_013182132.1

2. Urocanase, EC 4.2.1.49
   H2O + Urocanate => 4-Imidazolone-5-propanoate  (cytosol)
   Genes: WP_013182131.1

3. Imidazolonepropionase, EC 3.5.2.7
   H2O + 4-Imidazolone-5-propanoate => H+ + N-Formimidoyl-L-glutamate  (cytosol)
   Genes: WP_013182130.1

4. Formimidoylglutamase, EC 3.5.3.8
   H+ + H2O + N-Formimidoyl-L-glutamate => L-Glutamate + Formamide  (cytosol)
   Genes: WP_013182129.1

5. Phosphoribosylpyrophosphate synthetase, EC 2.7.6.1
   ATP + Alpha-D-Ribose 5-phosphate <=> AMP + H+ + 5-Phospho-alpha-D-ribose 1-diphosphate  (cytosol)
   Genes: WP_013181898.1

Subsystem: Histidine metabolism